Na+-translocating NADH dehydrogenase in Alcanivorax borkumensis SK2

Genome GCF_000009365.1 (Gammaproteobacteria); 7 of 7 orthologous groups present.

- NqrA, Na+-transporting NADH:ubiquinone oxidoreductase, subunit NqrA (COG1726; EC 7.2.1.1): ABO_RS05340 (WP_011588316.1, 448 aa)
  a ubiquinone + n Na(+)(in) + NADH + H(+) = a ubiquinol + n Na(+)(out) + NAD(+)
- NqrB, Na+-transporting NADH:ubiquinone oxidoreductase, subunit NqrB (COG1805; EC 7.2.1.1): ABO_RS05345 (WP_011588317.1, 419 aa)
  a ubiquinone + n Na(+)(in) + NADH + H(+) = a ubiquinol + n Na(+)(out) + NAD(+)
- NqrC, Na+-transporting NADH:ubiquinone oxidoreductase, subunit NqrC (COG2869; EC 7.2.1.1): ABO_RS05350 (WP_011588318.1, 273 aa)
  a ubiquinone + n Na(+)(in) + NADH + H(+) = a ubiquinol + n Na(+)(out) + NAD(+)
- NqrD, Na+-transporting NADH:ubiquinone oxidoreductase, subunit NqrD (COG1347; EC 7.2.1.1): ABO_RS05355 (WP_011588319.1, 221 aa)
  a ubiquinone + n Na(+)(in) + NADH + H(+) = a ubiquinol + n Na(+)(out) + NAD(+)
- NqrE, Na+-transporting NADH:ubiquinone oxidoreductase, subunit NqrE (COG2209; EC 7.2.1.1): ABO_RS05360 (WP_011588320.1, 206 aa)
  a ubiquinone + n Na(+)(in) + NADH + H(+) = a ubiquinol + n Na(+)(out) + NAD(+)
- NqrF, Na+-transporting NADH:ubiquinone oxidoreductase, subunit NqrF (COG2871; EC 7.2.1.1): ABO_RS05365 (WP_011588321.1, 409 aa)
  a ubiquinone + n Na(+)(in) + NADH + H(+) = a ubiquinol + n Na(+)(out) + NAD(+)
- NqrM, Na+-NQR maturation protein NqrM (COG2991): ABO_RS05375 (WP_011588323.1, 78 aa)
